Hopanoid biosynthesis in Sphingomonas glacialis

Class: Secondary metabolite biosynthesis. Proteins placed by automatic annotation (unreviewed entries).

Other members. Genes: EAH76_10095 (A0A502FZJ0)
